Organism: Rhodococcus gordoniae. Proteins placed by automatic annotation (unreviewed entries).

Sub-pathway: chorismate from D-erythrose 4-phosphate and phosphoenolpyruvate
Step 1 of 7: 3-deoxy-7-phosphoheptulonate synthase (EC 2.5.1.54). Genes: aroG_1 (NCTC13296_01275, A0A379LZ65), aroG_2 (NCTC13296_03639, A0A379M4V0)
  D-erythrose 4-phosphate + phosphoenolpyruvate + H2O = 7-phospho-2-dehydro-3-deoxy-D-arabino-heptonate + phosphate [RHEA:14717]
Step 2 of 7: 3-dehydroquinate synthase (EC 4.2.3.4). Genes: aroB (NCTC13296_00653, A0A379LXG6)
  7-phospho-2-dehydro-3-deoxy-D-arabino-heptonate = 3-dehydroquinate + phosphate [RHEA:21968]
Step 3 of 7: 3-dehydroquinate dehydratase (EC 4.2.1.10). Genes: aroQ (NCTC13296_02053, A0A379M0A7), aroD (NCTC13296_02361, A0A379M1V3)
  3-dehydroquinate = 3-dehydroshikimate + H2O [RHEA:21096]
Step 5 of 7: shikimate kinase (EC 2.7.1.71). Genes: aroK (NCTC13296_00652, A0A379LUU9)
  shikimate + ATP = 3-phosphoshikimate + ADP + H(+) [RHEA:13121]
Step 6 of 7: 3-phosphoshikimate 1-carboxyvinyltransferase (EC 2.5.1.19). Genes: aroA (NCTC13296_01602, A0A379LXG1)
  3-phosphoshikimate + phosphoenolpyruvate = 5-O-(1-carboxyvinyl)-3-phosphoshikimate + phosphate [RHEA:21256]
Step 7 of 7: chorismate synthase (EC 4.2.3.5). Genes: aroF (NCTC13296_00651, A0A379LWW0)
  5-O-(1-carboxyvinyl)-3-phosphoshikimate = chorismate + phosphate [RHEA:21020]

Pathway: chorismate biosynthesis (metabolic intermediate biosynthesis) in Rhodococcus gordoniae.
